One subsystem of EMBL GEMs Granulibacter bethesdensis CGDNIH1, a genome-scale metabolic model of Granulibacter bethesdensis CGDNIH1: 47 reactions and 32 genes.
The model file names no subsystems; reactions are grouped by the subsystem or pathway that their identifiers have in BiGG, VMH, KEGG or MetaCyc, so a group may be only a fragment of its pathway.

1. 2 Phosphoglycolate transport inout via proton symport
   H+ [extracellular space] + 2-Phosphoglycolate [extracellular space] <=> 2-Phosphoglycolate [cytosol] + H+ [cytosol]

2. 4-hydroxy-L-threonine transport
   4-Hydroxy-L-threonine [extracellular space] <=> 4-Hydroxy-L-threonine [periplasm]
   Genes: WP_011630925.1

3. L arabinitol transport via passive diffusion
   L Arabinitol [extracellular space] <=> L Arabinitol [cytosol]

4. Adenosine transport in via proton symport
   Adenosine [extracellular space] + H+ [extracellular space] => Adenosine [cytosol] + H+ [cytosol]
   Genes: WP_043453742.1

5. L-arabinose transport via proton symport
   L-Arabinose [extracellular space] + H+ [extracellular space] <=> L-Arabinose [cytosol] + H+ [cytosol]
   Genes: WP_011630766.1 or WP_011630987.1

6. Butanesulfonate transport via ABC system
   ATP [cytosol] + H2O [cytosol] + Butanesulfonate [extracellular space] => ADP [cytosol] + H+ [cytosol] + Phosphate [cytosol] + Butanesulfonate [cytosol]

7. Cadminum transport out via antiport
   Cadmium [cytosol] + H+ [extracellular space] + Potassium [extracellular space] => H+ [cytosol] + Potassium [cytosol] + Cadmium [extracellular space]
   Genes: WP_011631205.1

8. Chromate transport out via proton antiport
   H+ [extracellular space] + Chromate [cytosol] => H+ [cytosol] + Chromate [extracellular space]
   Genes: WP_043452727.1

9. Copper export via ATPase, EC 3.6.3.4
   ATP [cytosol] + Cu2+ [cytosol] + H2O [cytosol] => ADP [cytosol] + H+ [cytosol] + Phosphate [cytosol] + Cu2+ [extracellular space]
   Genes: WP_011632789.1

10. Cytidine transport in via proton symport
   Cytidine [extracellular space] + H+ [extracellular space] => Cytidine [cytosol] + H+ [cytosol]
   Genes: WP_043453742.1

11. Dodecanoate transport via proton symport
   Dodecanoate (n-C12:0) [periplasm] + H+ [periplasm] => Dodecanoate (n-C12:0) [cytosol] + H+ [cytosol]

12. 1-deoxy-d-xyluose transport
   1-deoxy-D-xylulose [extracellular space] <=> 1-deoxy-D-xylulose [periplasm]
   Genes: WP_011630925.1

13. Ethanolamine transport inout via proton symport
   Ethanolamine [extracellular space] + H+ [extracellular space] => Ethanolamine [cytosol] + H+ [cytosol]
   Genes: WP_011632593.1

14. Ethanesulfonate transport via ABC system
   ATP [cytosol] + H2O [cytosol] + Ethanesulfonate [extracellular space] => ADP [cytosol] + H+ [cytosol] + Phosphate [cytosol] + Ethanesulfonate [cytosol]

15. Ferric iron uptake, plasma membrane
   Fe3+ [extracellular space] => Fe3+ [cytosol]
   Genes: WP_011632730.1

16. D-fructose transport via PEP:Pyr PTS
   Phosphoenolpyruvate [cytosol] + D-Fructose [extracellular space] => D-Fructose 1-phosphate [cytosol] + Pyruvate [cytosol]
   Genes: WP_011631118.1 and WP_011631120.1

17. D-fructose transport in via proton symport (periplasm)
   D-Fructose [periplasm] + H+ [periplasm] => D-Fructose [cytosol] + H+ [cytosol]
   Genes: WP_011630766.1

18. D galactose transport in via proton symport
   D-Galactose [extracellular space] + H+ [extracellular space] => D-Galactose [cytosol] + H+ [cytosol]
   Genes: WP_011630987.1 or WP_011631971.1

19. D-gluconate transport via proton symport, reversible
   D-Gluconate [extracellular space] + H+ [extracellular space] <=> D-Gluconate [cytosol] + H+ [cytosol]

20. L-glutamate transport via ABC system, EC 3.6.3.21
   ATP [cytosol] + H2O [cytosol] + L-Glutamate [extracellular space] => ADP [cytosol] + L-Glutamate [cytosol] + H+ [cytosol] + Phosphate [cytosol]
   Genes: WP_011631583.1 and WP_025286383.1

21. Glycine betaine transport via proton symport, reversible
   Glycine betaine [extracellular space] + H+ [extracellular space] <=> Glycine betaine [cytosol] + H+ [cytosol]

22. Hexadecanoate transport via proton symport
   H+ [periplasm] + Hexadecanoate (n-C16:0) [periplasm] => H+ [cytosol] + Hexadecanoate (n-C16:0) [cytosol]
   Genes: WP_011631539.1

23. Hexanesulfonate transport via ABC system
   ATP [cytosol] + H2O [cytosol] + Hexanesulfonate [extracellular space] => ADP [cytosol] + H+ [cytosol] + Phosphate [cytosol] + Hexanesulfonate [cytosol]

24. L histidine reversible transport via proton symport
   H+ [extracellular space] + L-Histidine [extracellular space] <=> H+ [cytosol] + L-Histidine [cytosol]
   Genes: WP_043453160.1

25. Inosine transport in via proton symport
   H+ [extracellular space] + Inosine [extracellular space] => H+ [cytosol] + Inosine [cytosol]

26. Inositol transport in via proton symport
   H+ [extracellular space] + Myo-Inositol [extracellular space] <=> H+ [cytosol] + Myo-Inositol [cytosol]

27. Isethionate transport via ABC system
   ATP [cytosol] + H2O [cytosol] + Isethionate [extracellular space] => ADP [cytosol] + H+ [cytosol] + Phosphate [cytosol] + Isethionate [cytosol]

28. Potassium ABC transporter, EC 3.6.3.12
   ATP [cytosol] + H2O [cytosol] + Potassium [extracellular space] => ADP [cytosol] + H+ [cytosol] + Potassium [cytosol] + Phosphate [cytosol]
   Genes: WP_011630890.1 and WP_043453336.1 and kdpB

29. L lysine transport out via proton antiport reversible
   L-Lysine [cytosol] + H+ [extracellular space] => H+ [cytosol] + L-Lysine [extracellular space]
   Genes: WP_011632393.1

30. MALTHPabc
   ATP [cytosol] + H2O [cytosol] + Maltoheptaose [extracellular space] => ADP [cytosol] + H+ [cytosol] + Maltoheptaose [cytosol] + Phosphate [cytosol]

31. Manganese transport in via proton symport
   H+ [extracellular space] + Mn2+ [extracellular space] => H+ [cytosol] + Mn2+ [cytosol]
   Genes: WP_011630727.1

32. Sodium proton antiporter (H:NA is 2)
   Sodium [cytosol] + 2 H+ [extracellular space] => 2 H+ [cytosol] + Sodium [extracellular space]
   Genes: WP_011631907.1

33. Nickel transport via ABC system, EC 3.6.3.24
   ATP [cytosol] + H2O [cytosol] + Nickel [extracellular space] => ADP [cytosol] + H+ [cytosol] + Nickel [cytosol] + Phosphate [cytosol]
   Genes: WP_011631689.1

34. O-antigen unit (O5) translocase
   H+ [periplasm] + Undecaprenyl diphosphate galactose-rhamnose-mannose-abequose-acetyl [cytosol] => H+ [cytosol] + Undecaprenyl diphosphate galactose-rhamnose-mannose-abequose-acetyl [periplasm]

35. O-antigen unit (O5) translocase
   Undecaprenyl diphosphate galactose-rhamnose-mannose-abequose-acetyl [periplasm] => Undecaprenyl diphosphate galactose-rhamnose-mannose-abequose-acetyl [extracellular space]

36. Octadecanoate transport via proton symport
   H+ [periplasm] + Octadecanoate (n-C18:0) [periplasm] => H+ [cytosol] + Octadecanoate (n-C18:0) [cytosol]
   Genes: WP_011630913.1

37. Octadecenoate transport via proton symport
   H+ [periplasm] + Octadecenoate (n-C18:1) [periplasm] => H+ [cytosol] + Octadecenoate (n-C18:1) [cytosol]
   Genes: WP_011630913.1

38. Phosphate transport via ABC system, EC 3.6.3.27
   ATP [cytosol] + H2O [cytosol] + Phosphate [extracellular space] => ADP [cytosol] + H+ [cytosol] + 2 Phosphate [cytosol]
   Genes: WP_011631617.1 and WP_011631618.1 and WP_011631619.1 and pstB

39. Phosphate transport in/out via three Na+ symporter
   3 Sodium [extracellular space] + Phosphate [extracellular space] => 3 Sodium [cytosol] + Phosphate [cytosol]
   Genes: WP_011631180.1

40. QUINtex
   Quinate [extracellular space] <=> Quinate [periplasm]
   Genes: WP_011631116.1

41. SKMt2
   H+ [extracellular space] + Shikimate [extracellular space] <=> H+ [cytosol] + Shikimate [cytosol]
   Genes: WP_050748484.1

42. Sulfur diffusion
   Sulfur [extracellular space] <=> Sulfur [cytosol]
   Genes: none (spontaneous)

43. Sulfoacetate transport via ABC system
   ATP [cytosol] + H2O [cytosol] + Sulfoacetate [extracellular space] => ADP [cytosol] + H+ [cytosol] + Phosphate [cytosol] + Sulfoacetate [cytosol]

44. Thymidine transport in via proton symport
   H+ [extracellular space] + Thymidine [extracellular space] => H+ [cytosol] + Thymidine [cytosol]
   Genes: WP_043453742.1

45. Tetradecanoate transport via proton symport
   H+ [periplasm] + Tetradecanoate (n-C14:0) [periplasm] => H+ [cytosol] + Tetradecanoate (n-C14:0) [cytosol]

46. Xanthine transport in via proton symport
   H+ [extracellular space] + Xanthine [extracellular space] => H+ [cytosol] + Xanthine [cytosol]
   Genes: WP_011632338.1

47. Zinc transport out via antiport
   Zinc [cytosol] + H+ [extracellular space] + Potassium [extracellular space] => H+ [cytosol] + Potassium [cytosol] + Zinc [extracellular space]
   Genes: WP_011631205.1

Subsystem: Transport